Pathway: RNA degradation - Sporosarcina sp. P33
KEGG pathway spor03018
Organism: Sporosarcina sp. P33 (Prokaryotes > Bacteria > Bacilli > Sporosarcina)
Genes are placed on KEGG's reference pathway by orthology. The organism may not use every step.
Class: Genetic Information Processing > Folding, sorting and degradation

[Genes]
  eno (SporoP33_04740): phosphopyruvate hydratase [K01689; EC 4.2.1.11]
  SporoP33_14510: polyribonucleotide nucleotidyltransferase [K00962; EC 2.7.7.8]
  SporoP33_04725: ribonuclease R [K12573; EC 3.1.13.1]
  SporoP33_02020: ATP-dependent DNA helicase RecQ [K03654; EC 5.6.2.4]
  SporoP33_15010: hypothetical protein [K03654; EC 5.6.2.4]
  SporoP33_11435: transcription termination factor Rho [K03628]
  SporoP33_14615: ribonuclease Y [K18682; EC 3.1.-.-]
  SporoP33_05110: ribonuclease J [K12574; EC 3.1.-.-]
  SporoP33_13535: ribonuclease J [K12574; EC 3.1.-.-]
  SporoP33_14545: Zn-dependent hydrolase [K12574; EC 3.1.-.-]
  SporoP33_02285: ATP-dependent 6-phosphofructokinase [K00850; EC 2.7.1.11]
  dnaK (SporoP33_15625): molecular chaperone DnaK [K04043]
  groEL (SporoP33_06955): molecular chaperone GroEL [K04077; EC 5.6.1.7]
  SporoP33_14675: RNA chaperone Hfq [K03666]
